Organism: Weissella halotolerans DSM 20190. Proteins placed by automatic annotation (unreviewed entries).

Sub-pathway: carbamoyl phosphate from bicarbonate
Step 1 of 1: carbamoyl-phosphate synthase (glutamine-hydrolyzing) (EC 6.3.5.5). Genes: carA (IV68_GL001298, A0A0R2FTR7), carA (IV68_GL000050, A0A0R2G9A1)
  hydrogencarbonate + L-glutamine + 2 ATP + H2O = carbamoyl phosphate + L-glutamate + 2 ADP + phosphate + 2 H(+) [RHEA:18633]
  L-glutamine + H2O = L-glutamate + NH4(+) [RHEA:15889]
Step 1 of 1: carbamoyl-phosphate synthase (glutamine-hydrolyzing) (EC 6.3.5.5); carbamoyl-phosphate synthase (ammonia) (EC 6.3.4.16). Genes: carB (IV68_GL001299, A0A0R2FZI1)
  hydrogencarbonate + L-glutamine + 2 ATP + H2O = carbamoyl phosphate + L-glutamate + 2 ADP + phosphate + 2 H(+) [RHEA:18633]
  hydrogencarbonate + NH4(+) + 2 ATP = carbamoyl phosphate + 2 ADP + phosphate + 2 H(+) [RHEA:18029]

Not placed at a step:
Other members. Genes: argR (IV68_GL000112, A0A0R2FY15), argR (IV68_GL000904, A0A0R2G2S5)

Pathway: L-arginine biosynthesis (amino-acid biosynthesis) in Weissella halotolerans DSM 20190.
